Secondary metabolism > phenolics > flavonoid biosynthesis > chalcones > chalcone synthase activity > substrate(CHS) adaptor of regulatory SCF ubiquitin ligase (KFB-CHS)
Zea mays, MapMan bin assignment (MapMan store resource 537)

Identifier: 9.2.2.2.1.2
Parent bin: Secondary metabolism > phenolics > flavonoid biosynthesis > chalcones > chalcone synthase activity

Genes assigned to this bin (1):
- LOC100275866 (F-box/kelch-repeat protein)
